One subsystem of EMBL GEMs Capnocytophaga canimorsus Cc5, a genome-scale metabolic model of Capnocytophaga canimorsus Cc5: 9 reactions and 7 genes.
The model file names no subsystems; reactions are grouped by the subsystem or pathway that their identifiers have in BiGG, VMH, KEGG or MetaCyc, so a group may be only a fragment of its pathway.

- N2-Acetyl-L-ornithine + 2-Oxoglutarate <-> N-Acetyl-L-glutamate 5-semialdehyde + L-Glutamate in the cytosol. Acetylornithine transaminase (EC 2.6.1.11), encoded by WP_013997245.1.
- H2O + L-Prolinylglycine -> Glycine + L-Proline in the cytosol. Aminopeptidase (pro-gly), encoded by WP_013997613.1 or WP_013997921.1.
- L-Arginine + H+ -> Agmatine + CO2 in the cytosol. Arginine decarboxylase (EC 4.1.1.19), encoded by CGC47_RS03005.
- Agmatine + H2O -> Putrescine + Urea in the cytosol. Agmatinase (EC 3.5.3.11), no gene assigned.
- 2-Oxoglutarate + Putrescine -> 4-Aminobutanal + L-Glutamate in the cytosol. Putrescine Transaminase (EC 2.6.1.82), encoded by WP_013997245.1.
- 2 ATP + L-Glutamine + H2O + Bicarbonate -> 2 ADP + Carbamoyl phosphate + L-Glutamate + 2 H+ + Phosphate in the cytosol. Carbamoyl-phosphate synthase (glutamine-hydrolysing) (EC 6.3.5.5), encoded by WP_013996583.1 or carB or (WP_013996583.1 and carB).
- 2-Oxoglutarate + Ornithine -> L-Glutamate + L-Glutamate 5-semialdehyde in the cytosol. Ornithine transaminase (EC 2.6.1.13), encoded by WP_013997245.1.
- L-Glutamate 5-semialdehyde -> 1-Pyrroline-5-carboxylate + H+ + H2O in the cytosol. L-glutamate 5-semialdehyde dehydratase (spontaneous), spontaneous (no gene).
- 1-Pyrroline-5-carboxylate + 2 H2O + NAD+ -> L-Glutamate + H+ + NADH in the cytosol. 1-pyrroline-5-carboxylate dehydrogenase (EC 1.5.1.12), encoded by WP_013996831.1.

Subsystem: Arginine and proline metabolism